Galactose metabolism in Nocardioides oleivorans

Class: Carbohydrate metabolism. Proteins placed by automatic annotation (unreviewed entries).

Member: UDP-glucose 4-epimerase (EC 5.1.3.2). Genes: galE (EUA93_09845, A0A4Q2RZJ5)
  UDP-alpha-D-glucose = UDP-alpha-D-galactose [RHEA:22168]
